KDO(2)-lipid A biosynthesis in Mesorhizobium delmotii

Class: Glycolipid biosynthesis. Proteins placed by automatic annotation (unreviewed entries).

Other members. Genes: acpP (BQ8482_330053, A0A2P9AP47), acpXL (BQ8482_380056, A0A2P9ARX5)
